Chorismate biosynthesis in Methyloversatilis universalis FAM5

Class: Metabolic intermediate biosynthesis. Proteins placed by automatic annotation (unreviewed entries).

Sub-pathway: chorismate from D-erythrose 4-phosphate and phosphoenolpyruvate
Step 1 of 7: 3-deoxy-7-phosphoheptulonate synthase (EC 2.5.1.54). Genes: METUNv1_01825 (F5RBM5), METUNv1_03997 (F5RI47)
  D-erythrose 4-phosphate + phosphoenolpyruvate + H2O = 7-phospho-2-dehydro-3-deoxy-D-arabino-heptonate + phosphate [RHEA:14717]
Step 2 of 7: 3-dehydroquinate synthase (EC 4.2.3.4). Genes: aroB (METUNv1_01945, F5RCE1)
  7-phospho-2-dehydro-3-deoxy-D-arabino-heptonate = 3-dehydroquinate + phosphate [RHEA:21968]
Step 3 of 7: 3-dehydroquinate dehydratase (EC 4.2.1.10). Genes: aroQ (METUNv1_02083, F5RCS8)
  3-dehydroquinate = 3-dehydroshikimate + H2O [RHEA:21096]
Step 4 of 7: shikimate dehydrogenase (NADP(+)) (EC 1.1.1.25). Genes: aroE (METUNv1_02954, F5RF77)
  shikimate + NADP(+) = 3-dehydroshikimate + NADPH + H(+) [RHEA:17737]
Step 5 of 7: shikimate kinase (EC 2.7.1.71). Genes: aroK (METUNv1_01944, F5RCE0)
  shikimate + ATP = 3-phosphoshikimate + ADP + H(+) [RHEA:13121]
Step 6 of 7: 3-phosphoshikimate 1-carboxyvinyltransferase (EC 2.5.1.19). Genes: aroA (METUNv1_02727, F5REK5)
  3-phosphoshikimate + phosphoenolpyruvate = 5-O-(1-carboxyvinyl)-3-phosphoshikimate + phosphate [RHEA:21256]
Step 7 of 7: chorismate synthase (EC 4.2.3.5). Genes: aroC (METUNv1_00302, F5R7X8)
  5-O-(1-carboxyvinyl)-3-phosphoshikimate = chorismate + phosphate [RHEA:21020]
